# Streptomycin biosynthesis - Cellulomonas chengniuliangii
KEGG pathway cche00521
Organism: Cellulomonas chengniuliangii (Prokaryotes > Bacteria > Actinomycetota > Cellulomonas)
The steps and any description are KEGG's general ones. This genome's genes are matched to them by orthology.
Class: Metabolism > Biosynthesis of other secondary metabolites

Streptomycin is an aminocyclitol-aminoglycoside antibiotic produced by Streptomyces griseus. Streptomycin consists of aminocyclitol (streptidine), 6-deoxyhexose (streptose), and N-methyl-L-glucosamine moieties, which are formed by independent biosynthetic pathways. All of the moieties are derived from D-glucose. The streptidine moiety is synthesized via myo-inositol, which is then oxidized at C-1 and transaminated to give scyllo-inosamine. After phosphorylation, the compound is transamidinated by arginine. The same procedure is repeated at the C-3 position. The streptose moiety is made from D-glucose via a dTDP-glucose pathway. The exact biosynthetic route for the N-methyl-L-glucosamine moiety is unknown, though the biosynthetic gene cluster have been proposed.

dTDP-L-Rha biosynthesis, Glc-1P => dTDP-L-Rha (module M00793, complete in this genome)
(1) D-Glucose 1-phosphate => dTDP-glucose. dTTP + D-Glucose 1-phosphate <=> Diphosphate + dTDP-glucose (R02328, EC 2.7.7.24). Catalysed by glucose-1-phosphate thymidylyltransferase: rfbA (NP064_11960).
(2) dTDP-glucose => dTDP-4-oxo-6-deoxy-D-glucose. dTDP-glucose <=> dTDP-4-oxo-6-deoxy-D-glucose + H2O (R06513, EC 4.2.1.46). Catalysed by dTDP-glucose 4,6-dehydratase: rfbB (NP064_12075).
(3) dTDP-4-oxo-6-deoxy-D-glucose <=> dTDP-4-dehydro-beta-L-rhamnose (R06514, EC 5.1.3.13). Catalysed by dTDP-4-dehydrorhamnose 3,5-epimerase: rfbC (NP064_04010), NP064_11950.
(4) dTDP-4-dehydro-beta-L-rhamnose => dTDP-L-rhamnose. dTDP-L-rhamnose + NADP+ <=> dTDP-4-dehydro-beta-L-rhamnose + NADPH + H+ (R02777, EC 1.1.1.133). Catalysed by dTDP-4-dehydrorhamnose reductase: rfbD (NP064_11945).

Further reactions
* D-Glucose 1-phosphate <=> D-Glucose 6-phosphate (R08639, EC 5.4.2.2). Catalysed by phosphoglucomutase: pgm (NP064_00715).
* D-Glucose 6-phosphate <=> 1D-myo-Inositol 3-phosphate (R07324, EC 5.5.1.4). Catalysed by myo-inositol-1-phosphate synthase: NP064_16450.
* 1D-myo-Inositol 3-phosphate => myo-Inositol. 1D-myo-Inositol 3-phosphate + H2O <=> myo-Inositol + Orthophosphate (R01187, EC 3.1.3.25). Catalysed by myo-inositol-1(or 4)-monophosphatase: NP064_08750.
* D-Glucose => D-Glucose 6-phosphate. ATP + D-Glucose <=> ADP + D-Glucose 6-phosphate (R00299, EC 2.7.1.2). Catalysed by glucokinase: NP064_08875, NP064_11040.

Modules complete in this genome
* dTDP-L-Rha biosynthesis, Glc-1P => dTDP-L-Rha (M00793)
